Cysteine Metabolism in Helicobacter felis ATCC 49179
Subsystem of EMBL GEMs Helicobacter felis ATCC 49179, a genome-scale metabolic model of Helicobacter felis ATCC 49179. It holds 8 reactions and 8 genes.
The model file names no subsystems; reactions are grouped by the subsystem or pathway that their identifiers have in BiGG, VMH, KEGG or MetaCyc, so a group may be only a fragment of its pathway.

reaction | equation | compartment | EC | gene rule | PMID
Alanyl aminopeptidase (cys-gly) | Cys-Gly + H2O → L-Cysteine + Glycine | cytosol | 3.4.13.18 | HFELIS_RS01080 [WP_013468690_1] or WP_013469826.1 | -
Cysteine desulfurase | L-Cysteine → L-Alanine + Sulfur | cytosol | - | WP_013469826.1 | -
3',5'-bisphosphate nucleotidase | H2O + Adenosine 3',5'-bisphosphate → AMP + Phosphate | cytosol | 3.1.3.7 | - | -
Sulfate adenyltransferase | ATP + GTP + H2O + Sulfate → Adenosine 5'-phosphosulfate + GDP + Phosphate + Diphosphate | cytosol | 2.7.7.4 | tuf [WP_013468981_1] | -
Adenylyl-sulfate kinase | Adenosine 5'-phosphosulfate + ATP → ADP + H+ + 3'-Phosphoadenylyl sulfate | cytosol | 2.7.1.25 | HFELIS_RS06920 [WP_013469834_1] | -
Serine O-acetyltransferase | Acetyl-CoA + L-Serine ⇌ O-Acetyl-L-serine + CoA | cytosol | 2.3.1.30 | epsC [WP_013468596_1] | -
Cysteine synthase | O-Acetyl-L-serine + Hydrogen sulfide → Acetate + L-Cysteine + H+ | cytosol | 2.5.1.65 | cysK [WP_013468595_1] or HFELIS_RS03530 [WP_013469164_1] | -
O-acetyl-L-serine sulfhydrylase | O-Acetyl-L-serine + Thiosulfate → Acetate + S-Sulfo-L-cysteine | cytosol | 2.5.1.47 | fliI [WP_013469825_1] | -

Genes: HFELIS_RS06920, HFELIS_RS01080, WP_013469826.1, cysK, HFELIS_RS03530, tuf, epsC, fliI